Organism: Gracilibacillus kekensis. Proteins placed by automatic annotation (unreviewed entries).

Member: tRNA (guanine(46)-N(7))-methyltransferase (EC 2.1.1.33). Genes: trmB (SAMN05216179_1604, A0A1M7NKZ6)
  guanosine(46) in tRNA + S-adenosyl-L-methionine = N(7)-methylguanosine(46) in tRNA + S-adenosyl-L-homocysteine [RHEA:42708]

Pathway: N(7)-methylguanine-tRNA biosynthesis (trna modification) in Gracilibacillus kekensis.
